Amino sugar and nucleotide sugar metabolism in unclassified Gordonibacter (metagenomic species pangenome msp_1051)
Subsystem of Gut microbiome atlas model msp_1051, a genome-scale metabolic model of unclassified Gordonibacter (metagenomic species pangenome msp_1051). It holds 10 reactions.
The model file names no subsystems; reactions are grouped by the subsystem or pathway that their identifiers have in BiGG, VMH, KEGG or MetaCyc, so a group may be only a fragment of its pathway.

reaction | equation | compartment | EC | gene rule | PMID
Hexosaminidase | H2O + Chitobiose → 2 N-Acetyl-D-glucosamine | cytosol | 3.2.1.52 | - | -
N-Acetyl-D-glucosamine-6-phosphate amidohydrolase | H2O + N-Acetyl-D-glucosamine 6-phosphate → Acetate + D-Glucosamine phosphate | cytosol | 3.5.1.25 | - | -
D-Glucosamine-6-phosphate ketol-isomerase(deaminating) | H2O + D-Glucosamine phosphate ⇌ NH3 + D-fructose-6-phosphate | cytosol | 3.5.99.6 | - | -
D-Glucosamine 1-phosphate 1,6-phosphomutase | D-Glucosamine1-phosphate ⇌ D-Glucosamine phosphate | cytosol | 5.4.2.10, 5.4.2.2 | - | -
Acetyl-CoA:D-glucosamine-1-phosphate N-acetyltransferase | Acetyl-CoA + D-Glucosamine1-phosphate → CoA + H+ + N-Acetyl-D-glucosamine1-phosphate | cytosol | 2.3.1.157, 2.3.1.4 | - | -
UTP:N-acetyl-alpha-D-glucosamine-1-phosphate uridylyltransferase | UTP + N-Acetyl-D-glucosamine1-phosphate ⇌ PPi + UDP-N-acetylglucosamine | cytosol | 2.7.7.23 | - | -
Phosphoenolpyruvate:UDP-N-acetyl-D-glucosamine | UDP-N-acetylglucosamine + Phosphoenolpyruvate ⇌ Phosphate + H+ + UDP-N-acetylglucosamine enolpyruvate | cytosol | 2.5.1.7 | - | -
UDP-N-acetylmuramate:NADP+ oxidoreductase | NADH + H+ + UDP-N-acetylglucosamine enolpyruvate → NAD + UDP-MurNAc | cytosol | 1.1.1.158 | - | -
UDP-N-acetylmuramate:NADP+ oxidoreductase | NADPH + H+ + UDP-N-acetylglucosamine enolpyruvate → NADP + UDP-MurNAc | cytosol | 1.1.1.158 | - | -
rxn07476 | Undecaprenylphosphate + UDP-L-Ara4FN ⇌ UDP + Undecaprenyl phosphate alpha-L-Ara4FN | cytosol | 2.7.8.- | - | -